Oxylipin biosynthesis in Punica granatum

Class: Lipid metabolism. Proteins placed by automatic annotation (unreviewed entries).

Other members. Genes: LOC116215047 (A0A218VRB1), LOC116199781 (A0A218W1Z5), LOC116209785 (A0A218WA51), CDL15_Pgr018982 (A0A218XKL0), CRG98_038851 (A0A2I0I9U1), CRG98_024339 (A0A2I0JH55), CRG98_020393 (A0A2I0JTK5), CRG98_010143 (A0A2I0KM78), CRG98_005320 (A0A2I0L0X6), CRG98_005534 (A0A2I0L1P3), LOC116188715 (A0A6P8BXW9), LOC116188732 (A0A6P8BXY3), LOC116196832 (A0A6P8CHD5), LOC116207074 (A0A6P8DUE8), LOC116210072 (A0A6P8DVH5), LOC116208316 (A0A6P8DWG7), LOC116210758 (A0A6P8DYH1), LOC116210795 (A0A6P8E2J4)
